# Atrazine degradation - Rouxiella badensis subsp. acadiensis
KEGG pathway rbad00791
Organism: Rouxiella badensis subsp. acadiensis (Prokaryotes > Bacteria > Enterobacteria > Rouxiella)
Projected from a reference pathway through KEGG orthologs, so not all of it need apply to this organism.
Class: Metabolism > Xenobiotics biodegradation and metabolism

Reactions:
- Urea => Urea-1-carboxylate. ATP + Urea + HCO3- <=> ADP + Orthophosphate + Urea-1-carboxylate (R00774, EC 6.3.4.6). Catalysed by urea/guanidine carboxylase: uca (H2866_07525), uca (H2866_07745).
- Urea-1-carboxylate => CO2. Urea-1-carboxylate + H2O <=> 2 CO2 + 2 Ammonia (R00005, EC 3.5.1.54). Catalysed by allophanate hydrolase: atzF (H2866_07520).
- ATP + Guanidine + HCO3- <=> ADP + Orthophosphate + Carboxyguanidine (R13626, EC 6.3.4.26). Catalysed by urea/guanidine carboxylase: uca.
